A KEGG organism pathway
Organism: Streptococcus pseudopneumoniae (Prokaryotes > Bacteria > Bacilli > Streptococcus)
Projected from a reference pathway through KEGG orthologs, so not all of it need apply to this organism.

## Reaction sequence 1 (genes listed for only part of it)
Step 1: L-Aspartate => 4-Phospho-L-aspartate. ATP + L-Aspartate <=> ADP + 4-Phospho-L-aspartate (R00480, EC 2.7.2.4). Catalysed by aspartate kinase: SPPN_02635.
Step 2: 4-Phospho-L-aspartate => L-Aspartate 4-semialdehyde. L-Aspartate 4-semialdehyde + Orthophosphate + NADP+ <=> 4-Phospho-L-aspartate + NADPH + H+ (R02291, EC 1.2.1.11). Catalysed by aspartate-semialdehyde dehydrogenase: SPPN_05085.
Step 3: L-Aspartate 4-semialdehyde <=> L-Homoserine. L-Homoserine + NAD+ <=> L-Aspartate 4-semialdehyde + NADH + H+ (R01773, EC 1.1.1.3). Catalysed by homoserine dehydrogenase: SPPN_06710. Alternatively: L-Homoserine + NADP+ <=> L-Aspartate 4-semialdehyde + NADPH + H+ (R01775, EC 1.1.1.3). Catalysed by homoserine dehydrogenase: SPPN_06710.
Step 4: L-Homoserine <=> O-Succinyl-L-homoserine. Succinyl-CoA + L-Homoserine <=> CoA + O-Succinyl-L-homoserine (R01777, EC 2.3.1.46). Catalysed by homoserine O-succinyltransferase/O-acetyltransferase: SPPN_07740.
Step 5: O-Succinyl-L-homoserine => L-Cystathionine. O-Succinyl-L-homoserine + L-Cysteine <=> L-Cystathionine + Succinate (R03260, EC 2.5.1.48). Catalysed by cystathionine gamma-synthase: SPPN_07480.
Step 6: From the product of step 3: L-Homoserine => O-Phospho-L-homoserine. ATP + L-Homoserine <=> ADP + O-Phospho-L-homoserine (R01771, EC 2.7.1.39). Catalysed by homoserine kinase: SPPN_06705.
Step 7: O-Phospho-L-homoserine => L-Cystathionine. Reaction R13363. No gene is listed for this step.
Step 8: L-Cystathionine => L-Homocysteine. L-Cystathionine + H2O <=> L-Homocysteine + Ammonia + Pyruvate (R01286, EC 4.4.1.13). Catalysed by cysteine-S-conjugate beta-lyase: SPPN_07475.
Step 9: L-Homocysteine => L-Methionine. 5-Methyltetrahydropteroyltri-L-glutamate + L-Homocysteine <=> Tetrahydropteroyltri-L-glutamate + L-Methionine (R04405, EC 2.1.1.14). Catalysed by 5-methyltetrahydropteroyltriglutamate--homocysteine methyltransferase: SPPN_03105.

## Reaction sequence 2
Step 1: L-Serine <=> O-Acetyl-L-serine. L-Serine + Acetyl-CoA <=> O-Acetyl-L-serine + CoA (R00586, EC 2.3.1.30). Catalysed by serine O-acetyltransferase: SPPN_03120.
Step 2: O-Acetyl-L-serine + Hydrogen sulfide => L-Cysteine. O-Acetyl-L-serine + Hydrogen sulfide <=> L-Cysteine + Acetate (R00897, EC 2.5.1.47). Catalysed by cysteine synthase: SPPN_11260.

## Reaction sequence 3 (genes listed for only part of it)
Step 1: L-Methionine => S-Adenosyl-L-methionine. Orthophosphate + Diphosphate + S-Adenosyl-L-methionine <=> ATP + L-Methionine + H2O (R00177, EC 2.5.1.6). Catalysed by S-adenosylmethionine synthetase: SPPN_03860.
Step 2: S-Adenosyl-L-methionine => S-Adenosyl-L-homocysteine. Reaction R10404. No gene is listed for this step.
Step 3: S-Adenosyl-L-homocysteine => S-Ribosyl-L-homocysteine. S-Adenosyl-L-homocysteine + H2O <=> S-Ribosyl-L-homocysteine + Adenine (R00194, EC 3.2.2.9). Catalysed by adenosylhomocysteine nucleosidase: SPPN_04995.
Step 4: S-Ribosyl-L-homocysteine => L-Homocysteine. S-Ribosyl-L-homocysteine <=> (S)-4,5-Dihydroxypentane-2,3-dione + L-Homocysteine (R01291, EC 4.4.1.21). Catalysed by S-ribosylhomocysteine lyase: SPPN_02355.
Step 5: L-Homocysteine => L-Cystathionine. Reaction R10305. No gene is listed for this step.
Step 6: L-Cystathionine <=> L-Cysteine. Reaction R01001. No gene is listed for this step.

## Further reactions
  S-Adenosylmethioninamine => 5'-Methylthioadenosine. S-Adenosylmethioninamine + Putrescine <=> 5'-Methylthioadenosine + Spermidine (R01920, EC 2.5.1.16). Catalysed by spermidine synthase: SPPN_06440.
  5'-Methylthioadenosine => 5-Methylthio-D-ribose. 5'-Methylthioadenosine + H2O <=> Adenine + 5-Methylthio-D-ribose (R01401, EC 3.2.2.9). Catalysed by adenosylhomocysteine nucleosidase: SPPN_04995.
  S-Adenosyl-L-methionine => S-Adenosyl-L-homocysteine. S-Adenosyl-L-methionine + DNA cytosine <=> S-Adenosyl-L-homocysteine + 5-Methylcytosine in DNA (R04858, EC 2.1.1.37). Catalysed by DNA (cytosine-5)-methyltransferase 1: SPPN_08715.
  5'-Methylthioadenosine => 5'-S-Methyl-5'-thioinosine. 5'-Methylthioadenosine + H2O <=> 5'-S-Methyl-5'-thioinosine + Ammonia (R09660, EC 3.5.4.31). Catalysed by 5-methylthioadenosine/S-adenosylhomocysteine deaminase: SPPN_06680.
  S-Inosyl-L-homocysteine => S-Adenosyl-L-homocysteine. S-Adenosyl-L-homocysteine + H2O <=> S-Inosyl-L-homocysteine + Ammonia (R00193, EC 3.5.4.28). Catalysed by 5-methylthioadenosine/S-adenosylhomocysteine deaminase: SPPN_06680.
  L-Homoserine => O-Acetyl-L-homoserine. Acetyl-CoA + L-Homoserine <=> CoA + O-Acetyl-L-homoserine (R01776, EC 2.3.1.31). Catalysed by homoserine O-succinyltransferase/O-acetyltransferase: SPPN_07740.
  O-Acetyl-L-homoserine => L-Homocysteine. O-Acetyl-L-homoserine + Thiosulfate + Thioredoxin + H+ <=> L-Homocysteine + Sulfite + Thioredoxin disulfide + Acetate (R02026). Catalysed by cystathionine gamma-synthase: SPPN_07480.
  O-Acetyl-L-homoserine => L-Cystathionine. O-Acetyl-L-homoserine + L-Cysteine <=> L-Cystathionine + Acetate (R03217, EC 2.5.1.48). Catalysed by cystathionine gamma-synthase: SPPN_07480.
  O-Succinyl-L-homoserine => 2-Oxobutanoate. O-Succinyl-L-homoserine + H2O <=> 2-Oxobutanoate + Succinate + Ammonia (R00999, EC 2.5.1.48). Catalysed by cystathionine gamma-synthase: SPPN_07480.
  2-Oxobutanoate <=> (S)-2-Aminobutanoate. (S)-2-Aminobutanoate + 2-Oxoglutarate <=> 2-Oxobutanoate + L-Glutamate (R10991, EC 2.6.1.42). Catalysed by branched-chain amino acid aminotransferase: SPPN_04345.
  O-Succinyl-L-homoserine => L-Homocysteine. O-Succinyl-L-homoserine + Hydrogen sulfide <=> L-Homocysteine + Succinate (R01288, EC 2.5.1.48). Catalysed by cystathionine gamma-synthase: SPPN_07480.
  L-Cysteine <=> Pyruvate. L-Cysteine + H2O <=> Hydrogen sulfide + Pyruvate + Ammonia (R00782, EC 4.4.1.13). Catalysed by cysteine-S-conjugate beta-lyase: SPPN_07475.
  Mercaptopyruvate => 3-Mercaptolactate. 3-Mercaptolactate + NAD+ <=> Mercaptopyruvate + NADH + H+ (R03104, EC 1.1.1.27). Catalysed by L-lactate dehydrogenase: ldh (SPPN_05905).
  L-Cystine => Thiocysteine. L-Cystine + H2O <=> Pyruvate + Ammonia + Thiocysteine (R02408, EC 4.4.1.13). Catalysed by cysteine-S-conjugate beta-lyase: SPPN_07475.
  L-Serine => Dehydroalanine. L-Serine <=> Dehydroalanine + H2O (R00590, EC 4.3.1.17). Catalysed by L-serine dehydratase: SPPN_01055, SPPN_01060.
  O-Phospho-L-serine => L-Cysteine. O-Phospho-L-serine + Hydrogen sulfide <=> L-Cysteine + Orthophosphate (R07274, EC 2.5.1.47). Catalysed by cysteine synthase: SPPN_11260.
  L-Methionine S-oxide => L-Methionine. L-Methionine + Thioredoxin disulfide + H2O <=> L-Methionine S-oxide + Thioredoxin (R02025, EC 1.8.4.14). Catalysed by L-methionine (R)-S-oxide reductase: SPPN_04380.

## Compounds on the reference map, across all species
S-Adenosyl-L-methionine; S-Adenosyl-L-homocysteine; Pyruvate; L-Alanine; L-Aspartate; Glutathione; Sulfate; L-Serine; L-Methionine; Sulfite; L-Cysteine; 2-Oxobutanoate; L-Homocysteine; 5'-Methylthioadenosine; 3-Phospho-D-glycerate; L-Homoserine; Hydrogen sulfide; Methanethiol; L-Aspartate 4-semialdehyde; L-Cystine; L-Cysteate; 3-Sulfino-L-alanine; D-Cysteine; Mercaptopyruvate; O-Acetyl-L-serine; O-Phospho-L-serine; O-Acetyl-L-homoserine; O-Phospho-L-homoserine; O-Succinyl-L-homoserine; S-Adenosylmethioninamine; 4-Methylthio-2-oxobutanoic acid; 1-Aminocyclopropane-1-carboxylate; L-Homocystine; Thiocysteine; Dehydroalanine; L-Cystathionine; (S)-2-Aminobutanoate; L-Methionine S-oxide; 4-Phospho-L-aspartate; 5-Methylthio-D-ribose; N-Formylmethionine; 3-Phosphonooxypyruvate; S-Inosyl-L-homocysteine; S-Ribosyl-L-homocysteine; S-Methyl-5-thio-D-ribose 1-phosphate; S-Methyl-5-thio-D-ribulose 1-phosphate; Nicotianamine; Aminoacyl-L-methionine; S-Glutathionyl-L-cysteine; 3-Sulfinylpyruvate; 3-Sulfopyruvate; 3-Mercaptolactate; S-Sulfo-L-cysteine; Ethylene; 3-(Methylthio)propanoate; Sulfur dioxide; 1-Deoxy-D-xylulose 5-phosphate; HSO3-; (S)-3-Sulfolactate; (2R)-3-Sulfolactate; 1,2-Dihydroxy-5-(methylthio)pent-1-en-3-one; 2,3-Diketo-5-methylthiopentyl-1-phosphate; 2-Hydroxy-3-keto-5-methylthiopentenyl-1-phosphate; N-Acyl-L-homoserine lactone; 5'-S-Methyl-5'-thioinosine; gamma-L-Glutamyl-L-2-aminobutyrate; Ophthalmate; S-Methyl-1-thio-D-xylulose 5-phosphate

This pathway is Cysteine and methionine metabolism - Streptococcus pseudopneumoniae.
KEGG pathway std00270
Class: Metabolism > Amino acid metabolism

Cysteine and methionine are sulfur-containing amino acids. Cysteine is synthesized from serine through different pathways in different organism groups. In bacteria and plants, cysteine is converted from serine (via acetylserine) by transfer of hydrogen sulfide. In animals, methionine-derived homocysteine is used as sulfur source and its condensation product with serine (cystathionine) is converted to cysteine. Cysteine is metabolized to pyruvate in multiple routes. Methionine is an essential amino acid, which animals cannot synthesize. In bacteria and plants, methionine is synthesized from aspartate. S-Adenosylmethionine (SAM), synthesized from methionine and ATP, is a methyl group donor in many important transfer reactions including DNA methylation for regulation of gene expression. SAM may also be used to regenerate methionine in the methionine salvage pathway.

## Modules complete in this genome
  Cysteine biosynthesis, serine => cysteine (M00021)
  Methionine biosynthesis, aspartate => homoserine => methionine (M00017)

## Related pathways
  Glycolysis / Gluconeogenesis; Alanine, aspartate and glutamate metabolism; Glycine, serine and threonine metabolism; Valine, leucine and isoleucine biosynthesis; Taurine and hypotaurine metabolism; Glutathione metabolism; Pyruvate metabolism; Propanoate metabolism; Pantothenate and CoA biosynthesis; Terpenoid backbone biosynthesis; Sulfur metabolism
